Fatty acid biosynthesis - Novosphingobium rhizosphaerae
KEGG pathway nrz00061
Organism: Novosphingobium rhizosphaerae (Prokaryotes > Bacteria > Alphaproteobacteria > Novosphingobium)
Derived from the reference map by orthology, which does not show that the pathway is active here.
Only part of this genome's gene assignments is listed here.
Class: Metabolism > Lipid metabolism

Reactions:
  Acetyl-[acyl-carrier protein] + Malonyl-[acyl-carrier protein] => Acetoacetyl-[acp]. Acetyl-[acyl-carrier protein] + Malonyl-[acyl-carrier protein] <=> Acetoacetyl-[acp] + CO2 + Acyl-carrier protein (R04355, EC 2.3.1.179). Catalysed by 3-oxoacyl-[acyl-carrier-protein] synthase II: fabF (R9J51_18820).
  But-2-enoyl-[acyl-carrier protein] <=> Butyryl-[acp]. Butyryl-[acp] + NAD+ <=> But-2-enoyl-[acyl-carrier protein] + NADH + H+ (R04429, EC 1.3.1.9). Catalysed by enoyl-[acyl-carrier protein] reductase I: fabI (R9J51_04065).
  But-2-enoyl-[acyl-carrier protein] <=> Butyryl-[acp]. Butyryl-[acp] + NADP+ <=> But-2-enoyl-[acyl-carrier protein] + NADPH + H+ (R04430, EC 1.3.1.10). Catalysed by enoyl-[acyl-carrier protein] reductase I: fabI.
  Butyryl-[acp] + Malonyl-[acyl-carrier protein] => 3-Oxohexanoyl-[acp]. Butyryl-[acp] + Malonyl-[acyl-carrier protein] <=> 3-Oxohexanoyl-[acp] + CO2 + Acyl-carrier protein (R04952, EC 2.3.1.179). Catalysed by 3-oxoacyl-[acyl-carrier-protein] synthase II: fabF.
  trans-Hex-2-enoyl-[acp] <=> Hexanoyl-[acp]. Hexanoyl-[acp] + NAD+ <=> trans-Hex-2-enoyl-[acp] + NADH + H+ (R04955, EC 1.3.1.9). Catalysed by enoyl-[acyl-carrier protein] reductase I: fabI.
  trans-Hex-2-enoyl-[acp] <=> Hexanoyl-[acp]. Hexanoyl-[acp] + NADP+ <=> trans-Hex-2-enoyl-[acp] + NADPH + H+ (R04956, EC 1.3.1.10). Catalysed by enoyl-[acyl-carrier protein] reductase I: fabI.
  Hexanoyl-[acp] + Malonyl-[acyl-carrier protein] => 3-Oxooctanoyl-[acp]. Hexanoyl-[acp] + Malonyl-[acyl-carrier protein] <=> 3-Oxooctanoyl-[acp] + CO2 + Acyl-carrier protein (R04957, EC 2.3.1.179). Catalysed by 3-oxoacyl-[acyl-carrier-protein] synthase II: fabF.
  trans-Oct-2-enoyl-[acp] <=> Octanoyl-[acp]. Octanoyl-[acp] + NAD+ <=> trans-Oct-2-enoyl-[acp] + NADH + H+ (R04958, EC 1.3.1.9). Catalysed by enoyl-[acyl-carrier protein] reductase I: fabI.
  trans-Oct-2-enoyl-[acp] <=> Octanoyl-[acp]. Octanoyl-[acp] + NADP+ <=> trans-Oct-2-enoyl-[acp] + NADPH + H+ (R04959, EC 1.3.1.10). Catalysed by enoyl-[acyl-carrier protein] reductase I: fabI.
  Octanoyl-[acp] + Malonyl-[acyl-carrier protein] => 3-Oxodecanoyl-[acp]. Octanoyl-[acp] + Malonyl-[acyl-carrier protein] <=> 3-Oxodecanoyl-[acp] + CO2 + Acyl-carrier protein (R04960, EC 2.3.1.179). Catalysed by 3-oxoacyl-[acyl-carrier-protein] synthase II: fabF.
  trans-Dec-2-enoyl-[acp] <=> Decanoyl-[acp]. Decanoyl-[acp] + NAD+ <=> trans-Dec-2-enoyl-[acp] + NADH + H+ (R04961, EC 1.3.1.9). Catalysed by enoyl-[acyl-carrier protein] reductase I: fabI.
  trans-Dec-2-enoyl-[acp] <=> Decanoyl-[acp]. Decanoyl-[acp] + NADP+ <=> trans-Dec-2-enoyl-[acp] + NADPH + H+ (R04962, EC 1.3.1.10). Catalysed by enoyl-[acyl-carrier protein] reductase I: fabI.
  Decanoyl-[acp] + Malonyl-[acyl-carrier protein] => 3-Oxododecanoyl-[acp]. Decanoyl-[acp] + Malonyl-[acyl-carrier protein] <=> 3-Oxododecanoyl-[acp] + CO2 + Acyl-carrier protein (R04963, EC 2.3.1.179). Catalysed by 3-oxoacyl-[acyl-carrier-protein] synthase II: fabF.
  trans-Dodec-2-enoyl-[acp] <=> Dodecanoyl-[acyl-carrier protein]. Dodecanoyl-[acyl-carrier protein] + NAD+ <=> trans-Dodec-2-enoyl-[acp] + NADH + H+ (R04724, EC 1.3.1.9). Catalysed by enoyl-[acyl-carrier protein] reductase I: fabI.
  trans-Dodec-2-enoyl-[acp] <=> Dodecanoyl-[acyl-carrier protein]. Dodecanoyl-[acyl-carrier protein] + NADP+ <=> trans-Dodec-2-enoyl-[acp] + NADPH + H+ (R04725, EC 1.3.1.10). Catalysed by enoyl-[acyl-carrier protein] reductase I: fabI.
  Dodecanoyl-[acyl-carrier protein] + Malonyl-[acyl-carrier protein] => 3-Oxotetradecanoyl-[acp]. Dodecanoyl-[acyl-carrier protein] + Malonyl-[acyl-carrier protein] <=> 3-Oxotetradecanoyl-[acp] + CO2 + Acyl-carrier protein (R04726, EC 2.3.1.179). Catalysed by 3-oxoacyl-[acyl-carrier-protein] synthase II: fabF.
  trans-Tetradec-2-enoyl-[acp] <=> Tetradecanoyl-[acp]. Tetradecanoyl-[acp] + NAD+ <=> trans-Tetradec-2-enoyl-[acp] + NADH + H+ (R04966, EC 1.3.1.9). Catalysed by enoyl-[acyl-carrier protein] reductase I: fabI.
  trans-Tetradec-2-enoyl-[acp] <=> Tetradecanoyl-[acp]. Tetradecanoyl-[acp] + NADP+ <=> trans-Tetradec-2-enoyl-[acp] + NADPH + H+ (R04967, EC 1.3.1.10). Catalysed by enoyl-[acyl-carrier protein] reductase I: fabI.
  Tetradecanoyl-[acp] + Malonyl-[acyl-carrier protein] => 3-Oxohexadecanoyl-[acp]. Tetradecanoyl-[acp] + Malonyl-[acyl-carrier protein] <=> 3-Oxohexadecanoyl-[acp] + CO2 + Acyl-carrier protein (R04968, EC 2.3.1.179). Catalysed by 3-oxoacyl-[acyl-carrier-protein] synthase II: fabF.
  trans-Hexadec-2-enoyl-[acp] <=> Hexadecanoyl-[acp]. Hexadecanoyl-[acp] + NAD+ <=> trans-Hexadec-2-enoyl-[acp] + NADH + H+ (R04969, EC 1.3.1.9). Catalysed by enoyl-[acyl-carrier protein] reductase I: fabI.
  trans-Hexadec-2-enoyl-[acp] <=> Hexadecanoyl-[acp]. Hexadecanoyl-[acp] + NADP+ <=> trans-Hexadec-2-enoyl-[acp] + NADPH + H+ (R04970, EC 1.3.1.10). Catalysed by enoyl-[acyl-carrier protein] reductase I: fabI.
  Acetyl-CoA <=> Malonyl-CoA. ATP + Acetyl-CoA + HCO3- <=> ADP + Orthophosphate + Malonyl-CoA (R00742, EC 6.4.1.2). Catalysed by acetyl-CoA carboxylase carboxyl transferase subunit beta: accD (R9J51_10135).
  Acyl-[acyl-carrier protein] + Malonyl-[acyl-carrier protein] => 3-Oxoacyl-[acyl-carrier protein]. Acyl-[acyl-carrier protein] + Malonyl-[acyl-carrier protein] <=> 3-Oxoacyl-[acyl-carrier protein] + CO2 + Acyl-carrier protein (R02768, EC 2.3.1.179). Catalysed by 3-oxoacyl-[acyl-carrier-protein] synthase II: fabF.
  trans-2,3-Dehydroacyl-[acyl-carrier protein] <=> Acyl-[acyl-carrier protein]. Acyl-[acyl-carrier protein] + NAD+ <=> trans-2,3-Dehydroacyl-[acyl-carrier protein] + NADH + H+ (R01403, EC 1.3.1.9). Catalysed by enoyl-[acyl-carrier protein] reductase I: fabI.
  trans-2,3-Dehydroacyl-[acyl-carrier protein] <=> Acyl-[acyl-carrier protein]. Acyl-[acyl-carrier protein] + NADP+ <=> trans-2,3-Dehydroacyl-[acyl-carrier protein] + NADPH + H+ (R01404, EC 1.3.1.10). Catalysed by enoyl-[acyl-carrier protein] reductase I: fabI.
  Hexadecanoyl-[acp] + Malonyl-[acyl-carrier protein] => 3-Oxostearoyl-[acp]. Hexadecanoyl-[acp] + Malonyl-[acyl-carrier protein] <=> 3-Oxostearoyl-[acp] + Acyl-carrier protein + CO2 (R07762, EC 2.3.1.179). Catalysed by 3-oxoacyl-[acyl-carrier-protein] synthase II: fabF.
  (2E)-Octadecenoyl-[acp] <=> Octadecanoyl-[acyl-carrier protein]. (2E)-Octadecenoyl-[acp] + NADH + H+ <=> Octadecanoyl-[acyl-carrier protein] + NAD+ (R07765, EC 1.3.1.9). Catalysed by enoyl-[acyl-carrier protein] reductase I: fabI.
